# Tyrosine metabolism - Sphaerotilus microaerophilus
KEGG pathway smio00350
Organism: Sphaerotilus microaerophilus (Prokaryotes > Bacteria > Betaproteobacteria > Sphaerotilus)
Genes are placed on KEGG's reference pathway by orthology. The organism may not use every step.
Class: Metabolism > Amino acid metabolism

## Homoprotocatechuate degradation, homoprotocatechuate => 2-oxohept-3-enedioate (module M00533, complete in this genome)
(1) 3,4-Dihydroxyphenylacetate <=> 2-Hydroxy-5-carboxymethylmuconate semialdehyde. 3,4-Dihydroxyphenylacetate + Oxygen <=> 2-Hydroxy-5-carboxymethylmuconate semialdehyde (R03303, EC 1.13.11.15). Catalysed by 3,4-dihydroxyphenylacetate 2,3-dioxygenase: hpcB (CATMQ487_02930).
(2) 2-Hydroxy-5-carboxymethylmuconate semialdehyde <=> 5-Carboxymethyl-2-hydroxymuconate. 2-Hydroxy-5-carboxymethylmuconate semialdehyde + NAD+ + H2O <=> 5-Carboxymethyl-2-hydroxymuconate + NADH + H+ (R04418, EC 1.1.1.312, 1.2.1.60). Catalysed by 5-carboxymethyl-2-hydroxymuconic-semialdehyde dehydrogenase: hpaE (CATMQ487_02940); 2-hydroxy-4-carboxymuconate semialdehyde hemiacetal dehydrogenase: CATMQ487_08090.
(3) 5-Carboxymethyl-2-hydroxymuconate <=> 5-Carboxy-2-oxohept-3-enedioate (R04379, EC 5.3.3.10). Catalysed by 5-carboxymethyl-2-hydroxymuconate isomerase: hpaF (CATMQ487_02920).
(4) 5-Carboxy-2-oxohept-3-enedioate => 2-Hydroxyhepta-2,4-dienedioate. 5-Carboxy-2-oxohept-3-enedioate <=> 2-Hydroxyhepta-2,4-dienedioate + CO2 (R04380, EC 4.1.1.68). Catalysed by 5-oxopent-3-ene-1,2,5-tricarboxylate decarboxylase / 2-hydroxyhepta-2,4-diene-1,7-dioate isomerase: CATMQ487_02950, hpaG (CATMQ487_02960).
(5) 2-Hydroxyhepta-2,4-dienedioate <=> 2-Oxohept-3-enedioate. 2-Oxohept-3-enedioate <=> 2-Hydroxyhepta-2,4-dienedioate (R04134, EC 5.3.3.-). Catalysed by 5-oxopent-3-ene-1,2,5-tricarboxylate decarboxylase / 2-hydroxyhepta-2,4-diene-1,7-dioate isomerase: CATMQ487_02950, hpaG.

## Tyrosine degradation, tyrosine => homogentisate (module M00044, partly present)
(1) L-Tyrosine <=> 3-(4-Hydroxyphenyl)pyruvate. L-Tyrosine + 2-Oxoglutarate <=> 3-(4-Hydroxyphenyl)pyruvate + L-Glutamate (R00734, EC 2.6.1.57, 2.6.1.9). Catalysed by histidinol-phosphate aminotransferase: hisC1 (CATMQ487_03920), hisC2 (CATMQ487_39510); aromatic-amino-acid transaminase: tyrB (CATMQ487_14670), CATMQ487_40760.
(2) 3-(4-Hydroxyphenyl)pyruvate => Homogentisate. 3-(4-Hydroxyphenyl)pyruvate + Oxygen <=> Homogentisate + CO2 (R02521, EC 1.13.11.27). Catalysed by 4-hydroxyphenylpyruvate dioxygenase: CATMQ487_25790, CATMQ487_39860.
(3) Homogentisate => 4-Maleylacetoacetate. Reaction R02519. No gene is listed for this step.
(4) 4-Maleylacetoacetate <=> 4-Fumarylacetoacetate (R03181, EC 5.2.1.2). Catalysed by maleylacetoacetate isomerase: CATMQ487_34630.
(5) 4-Fumarylacetoacetate => Acetoacetate + Fumarate. Acetoacetate + Fumarate <=> 4-Fumarylacetoacetate + H2O (R01364, EC 3.7.1.2). Catalysed by fumarylacetoacetase: fahA (CATMQ487_44810); fumarylacetoacetate (FAA) hydrolase: CATMQ487_47720.

## Further reactions
3,4-Dihydroxyphenylacetaldehyde => 3,4-Dihydroxyphenylacetate. 3,4-Dihydroxyphenylacetaldehyde + NAD+ + H2O <=> 3,4-Dihydroxyphenylacetate + NADH + H+ (R03300, EC 1.2.1.39). Catalysed by phenylacetaldehyde dehydrogenase: CATMQ487_34330.
4-Hydroxyphenylacetaldehyde <=> 4-Hydroxyphenylacetate. 4-Hydroxyphenylacetaldehyde + NAD+ + H2O <=> 4-Hydroxyphenylacetate + NADH + H+ (R02695, EC 1.2.1.39). Catalysed by phenylacetaldehyde dehydrogenase: CATMQ487_34330.
2,5-Dihydroxybenzoate => Maleylpyruvate. 2,5-Dihydroxybenzoate + Oxygen <=> Maleylpyruvate (R02656, EC 1.13.11.4). Catalysed by gentisate 1,2-dioxygenase: CATMQ487_48560.
3-Fumarylpyruvate => Pyruvate + Fumarate. 3-Fumarylpyruvate + H2O <=> Fumarate + Pyruvate (R01085, EC 3.7.1.20). Catalysed by fumarylpyruvate hydrolase: CATMQ487_50810.
4-Hydroxyphenylacetate => 3,4-Dihydroxyphenylacetate. 4-Hydroxyphenylacetate + Oxygen + NADH + H+ <=> 3,4-Dihydroxyphenylacetate + NAD+ + H2O (R02698, EC 1.14.14.9). Catalysed by 4-hydroxyphenylacetate 3-hydroxylase, reductase component: CATMQ487_31590.
2-Hydroxy-5-carboxymethylmuconate semialdehyde <=> 5-Carboxymethyl-2-hydroxymuconate. 2-Hydroxy-5-carboxymethylmuconate semialdehyde + NADP+ + H2O <=> 5-Carboxymethyl-2-hydroxymuconate + NADPH + H+ (R04419, EC 1.1.1.312). Catalysed by 2-hydroxy-4-carboxymuconate semialdehyde hemiacetal dehydrogenase: CATMQ487_08090.
2-Hydroxyhepta-2,4-dienedioate => 2,4-Dihydroxyhept-2-enedioate. 2-Hydroxyhepta-2,4-dienedioate + H2O <=> 2,4-Dihydroxyhept-2-enedioate (R06897, EC 4.2.1.-). Catalysed by 2-oxo-hept-3-ene-1,7-dioate hydratase: hpcG (CATMQ487_02910).
2,4-Dihydroxyhept-2-enedioate => Succinate semialdehyde. Succinate semialdehyde + Pyruvate <=> 2,4-Dihydroxyhept-2-enedioate (R01647, EC 4.1.2.52). Catalysed by 4-hydroxy-2-oxoheptanedioate aldolase: hpaI (CATMQ487_02900).
Succinate semialdehyde => Succinate. Succinate semialdehyde + NAD+ + H2O <=> Succinate + NADH + H+ (R00713, EC 1.2.1.16). Catalysed by succinate-semialdehyde dehydrogenase / glutarate-semialdehyde dehydrogenase: gabG (CATMQ487_25530).
Succinate semialdehyde => Succinate. Succinate semialdehyde + NADP+ + H2O <=> Succinate + NADPH + H+ (R00714, EC 1.2.1.16, 1.2.1.79). Catalysed by succinate-semialdehyde dehydrogenase / glutarate-semialdehyde dehydrogenase: gabG.
2-Oxohept-3-enedioate => 2,4-Dihydroxyhept-2-enedioate. 2-Oxohept-3-enedioate + H2O <=> 2,4-Dihydroxyhept-2-enedioate (R04132, EC 4.2.1.-). Catalysed by 2-oxo-hept-3-ene-1,7-dioate hydratase: hpcG.
3,4-Dihydroxyphenylethyleneglycol <=> 3,4-Dihydroxymandelaldehyde. 3,4-Dihydroxyphenylethyleneglycol + NAD+ <=> 3,4-Dihydroxymandelaldehyde + NADH + H+ (R04880, EC 1.1.1.1). Catalysed by S-(hydroxymethyl)glutathione dehydrogenase / alcohol dehydrogenase: adhC1 (CATMQ487_04710); alcohol dehydrogenase, propanol-preferring: CATMQ487_06250.

## Modules complete in this genome
Homoprotocatechuate degradation, homoprotocatechuate => 2-oxohept-3-enedioate (M00533)
